Organism: Halpernia humi. Proteins placed by automatic annotation (unreviewed entries).

Other members. Genes: SAMN05421847_2563 (A0A1H6AQI6)

Pathway: DNA replication (genetic information processing) in Halpernia humi.
